Organism: Saccharopolyspora hirsuta. Proteins placed by automatic annotation (unreviewed entries).

Sub-pathway: CoA from (R)-pantothenate
Step 1 of 5: pantothenate kinase (EC 2.7.1.33). Genes: coaX (F1721_25190, A0A5M7BL07), coaA (F1721_18320, A0A5M7BUD8)
  (R)-pantothenate + ATP = (R)-4'-phosphopantothenate + ADP + H(+) [RHEA:16373]
Step 3 of 5: phosphopantothenoylcysteine decarboxylase (EC 4.1.1.36); phosphopantothenate--cysteine ligase (CTP) (EC 6.3.2.5). Genes: coaBC (F1721_18945, A0A5M7BQ08)
  N-[(R)-4-phosphopantothenoyl]-L-cysteine + H(+) = (R)-4'-phosphopantetheine + CO2 [RHEA:16793]
  (R)-4'-phosphopantothenate + L-cysteine + CTP = N-[(R)-4-phosphopantothenoyl]-L-cysteine + CMP + diphosphate + H(+) [RHEA:19397]
Step 4 of 5: pantetheine-phosphate adenylyltransferase (EC 2.7.7.3). Genes: coaD (F1721_16565, A0A5M7BS53)
  (R)-4'-phosphopantetheine + ATP + H(+) = 3'-dephospho-CoA + diphosphate [RHEA:19801]
Step 5 of 5: dephospho-CoA kinase (EC 2.7.1.24). Genes: coaE (F1721_23900, A0A5M7BKE3)
  3'-dephospho-CoA + ATP = ADP + CoA + H(+) [RHEA:18245]

Pathway: coenzyme A biosynthesis (cofactor biosynthesis) in Saccharopolyspora hirsuta.
